A KEGG organism pathway
Organism: Ctenocephalides felis (cat flea) (Eukaryotes > Animals > Insects > other Insecta)
Derived from the reference map by orthology, which does not show that the pathway is active here.

## Reactions
* 1-(1-Alkenyl)-sn-glycero-3-phosphocholine => sn-Glycero-3-phosphocholine. 1-(1-Alkenyl)-sn-glycero-3-phosphocholine + H2O <=> Aldehyde + sn-Glycero-3-phosphocholine (R02745, EC 3.3.2.2). Catalysed by alkenylglycerophosphocholine hydrolase: 113377945.
* sn-Glycero-3-phosphoethanolamine => 1-(1-Alkenyl)-sn-glycero-3-phosphoethanolamine. 1-(1-Alkenyl)-sn-glycero-3-phosphoethanolamine + H2O <=> Aldehyde + sn-Glycero-3-phosphoethanolamine (R03415, EC 3.3.2.2). Catalysed by alkenylglycerophosphocholine hydrolase: 113377945.
* O-1-Alk-1-enyl-2-acyl-sn-glycero-3-phosphoethanolamine => 1-(1-Alkenyl)-sn-glycero-3-phosphoethanolamine. O-1-Alk-1-enyl-2-acyl-sn-glycero-3-phosphoethanolamine + H2O <=> 1-(1-Alkenyl)-sn-glycero-3-phosphoethanolamine + Carboxylate (R07379, EC 3.1.1.4). Catalysed by secretory phospholipase A2: 113389464; calcium-independent phospholipase A2: 113365792.
* O-1-Alk-1-enyl-2-acyl-sn-glycero-3-phosphoethanolamine <=> 1-Alkenyl-2-acylglycerol. O-1-Alk-1-enyl-2-acyl-sn-glycero-3-phosphoethanolamine + CMP <=> 1-Alkenyl-2-acylglycerol + CDP-ethanolamine (R07384, EC 2.7.8.1). Catalysed by ethanolaminephosphotransferase: 113366693, 113367157, 113367158, bbc (113370008).
* O-1-Alk-1-enyl-2-acyl-sn-glycero-3-phosphoethanolamine => 2-Acyl-1-(1-alkenyl)-sn-glycero-3-phosphate. O-1-Alk-1-enyl-2-acyl-sn-glycero-3-phosphoethanolamine + H2O <=> 2-Acyl-1-(1-alkenyl)-sn-glycero-3-phosphate + Ethanolamine (R07385, EC 3.1.4.4). Catalysed by phospholipase D1/2: 113364313, 113374026; phospholipase D3/4: 113377303.
* 2-Acetyl-1-alkyl-sn-glycero-3-phosphocholine => 1-Organyl-2-lyso-sn-glycero-3-phosphocholine. 2-Acetyl-1-alkyl-sn-glycero-3-phosphocholine + H2O <=> 1-Organyl-2-lyso-sn-glycero-3-phosphocholine + Acetate (R04452, EC 3.1.1.47). Catalysed by platelet-activating factor acetylhydrolase IB subunit alpha: Lis-1 (113366613); platelet-activating factor acetylhydrolase IB subunit beta/gamma: Paf-AHalpha (113373018).
* 1-Radyl-2-acyl-sn-glycero-3-phosphocholine => 1-Organyl-2-lyso-sn-glycero-3-phosphocholine. 1-Radyl-2-acyl-sn-glycero-3-phosphocholine + H2O <=> 1-Organyl-2-lyso-sn-glycero-3-phosphocholine + Carboxylate (R07387, EC 3.1.1.4). Catalysed by secretory phospholipase A2: 113389464; calcium-independent phospholipase A2: 113365792.
* 2-Acyl-1-alkyl-sn-glycero-3-phosphate => 1-Alkyl-2-acylglycerol. 2-Acyl-1-alkyl-sn-glycero-3-phosphate + H2O <=> 1-Alkyl-2-acylglycerol + Orthophosphate (R04162, EC 3.1.3.4). Catalysed by phospholipid phosphatase: 113378748.
* 1-Alkyl-2-acylglycerol => 1-Alkyl-2-acylglycerophosphoethanolamine. CDP-ethanolamine + 1-Alkyl-2-acylglycerol <=> CMP + 1-Alkyl-2-acylglycerophosphoethanolamine (R06364, EC 2.7.8.1). Catalysed by ethanolaminephosphotransferase: 113366693, 113367157, 113367158, bbc.
* Acylglycerone phosphate => O-Alkylglycerone phosphate. Acylglycerone phosphate + Long-chain alcohol <=> O-Alkylglycerone phosphate + Long-chain acid anion (R04311, EC 2.5.1.26). Catalysed by alkyldihydroxyacetonephosphate synthase: Agps (113374826).

This pathway is Ether lipid metabolism - Ctenocephalides felis (cat flea).
KEGG pathway cfel00565
Class: Metabolism > Lipid metabolism
